3-deoxy-D-manno-octulosonate biosynthesis in Xanthomarina gelatinilytica

Class: Carbohydrate biosynthesis. Proteins placed by automatic annotation (unreviewed entries).

Sub-pathway: 3-deoxy-D-manno-octulosonate from D-ribulose 5-phosphate
Step 2 of 3: 3-deoxy-8-phosphooctulonate synthase (EC 2.5.1.55). Genes: D778_00235 (M7MJ41)
  D-arabinose 5-phosphate + phosphoenolpyruvate + H2O = 3-deoxy-alpha-D-manno-2-octulosonate-8-phosphate + phosphate [RHEA:14053]
